Tetrahydrofolate biosynthesis in Pseudomonas viridiflava ICMP 13104

Class: Cofactor biosynthesis. Proteins placed by automatic annotation (unreviewed entries).

Sub-pathway: 2-amino-4-hydroxy-6-hydroxymethyl-7,8-dihydropteridine diphosphate from 7,8-dihydroneopterin triphosphate
Step 3 of 4: dihydroneopterin aldolase (EC 4.1.2.25); 7,8-dihydroneopterin epimerase (EC 5.1.99.8). Genes: AO067_02335 (A0A0W0IB11)
  7,8-dihydroneopterin = 6-hydroxymethyl-7,8-dihydropterin + glycolaldehyde [RHEA:10540]
  7,8-dihydroneopterin = 7,8-dihydromonapterin [RHEA:45328]

Sub-pathway: 7,8-dihydrofolate from 2-amino-4-hydroxy-6-hydroxymethyl-7,8-dihydropteridine diphosphate and 4-aminobenzoate
Step 1 of 2: dihydropteroate synthase (EC 2.5.1.15). Genes: folP (AO067_14900, A0A0W0H2R2)
  (7,8-dihydropterin-6-yl)methyl diphosphate + 4-aminobenzoate = 7,8-dihydropteroate + diphosphate [RHEA:19949]
Step 2 of 2: tetrahydrofolate synthase (EC 6.3.2.17); dihydrofolate synthase (EC 6.3.2.12). Genes: AO067_17630 (A0A0W0HKX4)
  (6S)-5,6,7,8-tetrahydrofolyl-(gamma-L-Glu)(n) + L-glutamate + ATP = (6S)-5,6,7,8-tetrahydrofolyl-(gamma-L-Glu)(n+1) + ADP + phosphate + H(+) [RHEA:10580]
  7,8-dihydropteroate + L-glutamate + ATP = 7,8-dihydrofolate + ADP + phosphate + H(+) [RHEA:23584]
  (6R)-5,10-methylenetetrahydrofolyl-(gamma-L-Glu)(n) + L-glutamate + ATP = (6R)-5,10-methylenetetrahydrofolyl-(gamma-L-Glu)(n+1) + ADP + phosphate + H(+) [RHEA:51912]
  10-formyltetrahydrofolyl-(gamma-L-Glu)(n) + L-glutamate + ATP = 10-formyltetrahydrofolyl-(gamma-L-Glu)(n+1) + ADP + phosphate + H(+) [RHEA:51904]

Sub-pathway: 5,6,7,8-tetrahydrofolate from 7,8-dihydrofolate
Step 1 of 1: dihydrofolate reductase (EC 1.5.1.3). Genes: AO067_05625 (A0A0W0H4X9)
  (6S)-5,6,7,8-tetrahydrofolate + NADP(+) = 7,8-dihydrofolate + NADPH + H(+) [RHEA:15009]

Not placed at a step:
Other members. Genes: AO067_14355 (A0A0W0HXP7), AO067_02330 (A0A0W0IAK0)
